# Carbohydrate metabolism > nucleotide sugar biosynthesis > nucleotide rhamnose biosynthesis

Organism: Spirodela polyrhiza
Source: MapMan bin assignment (MapMan store resource 545)

Carbohydrate metabolism > nucleotide sugar biosynthesis > nucleotide rhamnose biosynthesis > UDP-L-rhamnose synthase (RHM) (1):
spipo0g0113900

Carbohydrate metabolism > nucleotide sugar biosynthesis > nucleotide rhamnose biosynthesis > dTDP-rhamnose synthase (NRS-ER) (1):
- spipo11g0028700

Identifier: 3.13.6
Parent bin: Carbohydrate metabolism > nucleotide sugar biosynthesis
Child terms with annotated genes: Carbohydrate metabolism > nucleotide sugar biosynthesis > nucleotide rhamnose biosynthesis > UDP-L-rhamnose synthase (RHM) (1); Carbohydrate metabolism > nucleotide sugar biosynthesis > nucleotide rhamnose biosynthesis > dTDP-rhamnose synthase (NRS-ER) (1)
